Starch and sucrose metabolism in Bacteroides ilei (metagenomic species pangenome msp_1229)
Subsystem of Gut microbiome atlas model msp_1229, a genome-scale metabolic model of Bacteroides ilei (metagenomic species pangenome msp_1229). It holds 15 reactions.
The model file names no subsystems; reactions are grouped by the subsystem or pathway that their identifiers have in BiGG, VMH, KEGG or MetaCyc, so a group may be only a fragment of its pathway.

1. beta-D-Glucoside glucohydrolase, EC 3.2.1.21
   H2O + CELB -> 2 beta-D-Glucose  (cytosol)

2. 1,4-beta-D-Glucan glucohydrolase, EC 3.2.1.74, 3.2.1.21
   H2O + CELB -> 2 D-Glucose  (cytosol)

3. Cellobiose:orthophosphate alpha-D-glucosyltransferase, EC 2.4.1.20
   Phosphate + H+ + CELB <-> D-Glucose + Glucose-1-phosphate  (cytosol)

4. Amylomaltase (maltotriose), EC 2.4.1.25
   Maltose + Amylotriose <-> D-Glucose + Maltotetraose  (cytosol)

5. Amylomaltase (maltotetraose), EC 2.4.1.25
   Maltose + Maltotetraose <-> D-Glucose + Maltopentaose  (cytosol)

6. Amylomaltase (maltopentaose), EC 2.4.1.25
   Maltose + Maltopentaose <-> D-Glucose + Maltohexaose  (cytosol)

7. ATP:alpha-D-glucose-1-phosphate adenyltransferase, EC 2.7.7.27
   ATP + Glucose-1-phosphate <-> PPi + ADPglucose  (cytosol)

8. CTP:D-glucose-1-phosphate cytidylyltransferase, EC 2.7.7.33
   CTP + Glucose-1-phosphate <-> PPi + CDP-glucose  (cytosol)

9. 1,4-alpha-D-Glucan:orthophosphate alpha-D-glucosyltransferase, EC 2.4.1.1
   Phosphate + H+ + Starch <-> Glucose-1-phosphate + Amylose  (cytosol)

10. beta-D-Glucose 1-phosphate 1,6-phosphomutase, EC 5.4.2.6
   beta-D-Glucose 1-phosphate <-> beta-D-Glucose 6-phosphate  (cytosol)

11. Dextrin 6-alpha-D-glucanohydrolase, EC 3.2.1.33
   H2O + Starch -> D-Glucose + Amylose  (cytosol)

12. Cyclomaltodextrin dextrin-hydrolase (decyclizing), EC 3.2.1.54
   H2O + Cyclomaltodextrin -> Maltodextrin  (cytosol)

13. D-Glucoside glucohydrolase, EC 3.2.1.21
   H2O + D-Glucoside -> D-Glucose + ROH  (cytosol)

14. 1,4-alpha-D-Glucan maltohydrolase, EC 3.2.1.2
   Starch -> 4 D-Glucose + Maltose  (cytosol)

15. alpha-D-Glucoside glucohydrolase, EC 3.2.1.20
   H2O + Maltose -> 2 D-Glucose  (cytosol)